# Amino acid metabolism > biosynthesis > pyruvate family > pyruvate-derived amino acids > dihydroxy-acid dehydratase

Organism: Elaeis guineensis
Source: MapMan bin assignment (PLAZA 5.0)

Genes assigned to this bin (1):
- p5.00_sc00017_p0167

Identifier: 4.1.3.2.3
Parent bin: Amino acid metabolism > biosynthesis > pyruvate family > pyruvate-derived amino acids
